Organism: Anabaenopsis elenkinii CCIBt3563. Proteins placed by automatic annotation (unreviewed entries).

Sub-pathway: D-ribose 5-phosphate from beta-D-ribopyranose
Step 2 of 2: ribokinase (EC 2.7.1.15). Genes: rbsK (IM676_01115, A0A7S6U3Z4)
  D-ribose + ATP = D-ribose 5-phosphate + ADP + H(+) [RHEA:13697]

Pathway: D-ribose degradation (carbohydrate metabolism) in Anabaenopsis elenkinii CCIBt3563.
